CKM: predicted functional interactions
Reactome functional interaction network. Organism: Homo sapiens.

- CKM has a predicted functional interaction (classifier score) with CKMT1A (0.93), CKMT2 (0.98).